One subsystem of AGORA2 Escherichia coli ERR2221227, a genome-scale metabolic model of Escherichia coli ERR2221227, version 2.01: 11 reactions and 15 genes.

- D-Galactonate => 2-Dehydro-3-deoxy-D-galactonate + H2O in the cytosol. galactonate dehydratase (EC 4.2.1.6), encoded by ERR2221227.contigs.RAST.CDS.4367. MetaNetX MNXR2500.
- 2-Dehydro-3-deoxy-D-galactonate + ATP => 2-Dehydro-3-deoxy-D-galactonate 6-phosphate + ADP + H+ in the cytosol. 2-dehydro-3-deoxygalactonokinase (EC 2.7.1.58), encoded by ERR2221227.contigs.RAST.CDS.4365 or ERR2221227.contigs.RAST.CDS.3706. MetaNetX MNXR33792.
- 2-Dehydro-3-deoxy-D-galactonate 6-phosphate <=> Glyceraldehyde 3-phosphate + Pyruvate in the cytosol. 2-dehydro-3-deoxy-6-phosphogalactonate aldolase (EC 4.1.2.21), encoded by ERR2221227.contigs.RAST.CDS.4366 or ERR2221227.contigs.RAST.CDS.3705. MetaNetX MNXR55208.
- D-Tagatose 1,6-biphosphate <=> Dihydroxyacetone phosphate + Glyceraldehyde 3-phosphate in the cytosol. Tagatose-bisphosphate aldolase (EC 4.1.2.40), encoded by ERR2221227.contigs.RAST.CDS.3371. MetaNetX MNXR51075.
- Galactitol 1-phosphate + NAD+ <=> H+ + NADH + D-Tagatose 6-phosphate in the cytosol. Galactitol-1-phosphate dehydrogenase (EC 1.1.1.251), encoded by ERR2221227.contigs.RAST.CDS.4616. MetaNetX MNXR2713.
- H2O + Lactose => D-Galactose + D-glucose in the cytosol. b-galactosidase (EC 3.2.1.23), encoded by ERR2221227.contigs.RAST.CDS.4570. MetaNetX MNXR93705.
- ATP + D-Galactose => ADP + D-galactopyranose 1-phosphate + H+ in the cytosol. Galactokinase (EC 2.7.1.6), encoded by ERR2221227.contigs.RAST.CDS.3095. MetaNetX MNXR32659.
- D-galactopyranose 1-phosphate + H+ + UTP <=> Diphosphate + UDP-D-galactose(2-) in the cytosol. Galactose-1-Phosphate Uridylyltransferase (EC 2.7.7.10, 2.7.7.64), encoded by ERR2221227.contigs.RAST.CDS.3096. Rhea 14212; KEGG R00502; MetaNetX MNXR100014.
- UDPglucose <=> UDP-D-galactose(2-) in the cytosol. UDPglucose 4-Epimerase (EC 5.1.3.2), encoded by ERR2221227.contigs.RAST.CDS.959 or ERR2221227.contigs.RAST.CDS.3097 or ERR2221227.contigs.RAST.CDS.1431. KEGG R00291; MetaNetX MNXR105057.
- D-galactopyranose 1-phosphate + UDPglucose <=> D-Glucose 1-phosphate + UDP-D-galactose(2-) in the cytosol. UDPglucose-Hexose-1-Phosphate Uridylyltransferase (EC 2.7.7.12), no gene assigned. KEGG R00955; MetaNetX MNXR105090.
- D-Glucose 1-phosphate + H+ + UTP <=> Diphosphate + UDPglucose in the cytosol. UTP-Glucose-1-Phosphate Uridylyltransferase (EC 2.7.7.9), encoded by ERR2221227.contigs.RAST.CDS.1849 or ERR2221227.contigs.RAST.CDS.965. MetaNetX MNXR69105.

Genes: ERR2221227.contigs.RAST.CDS.4365, ERR2221227.contigs.RAST.CDS.3706, ERR2221227.contigs.RAST.CDS.4366, ERR2221227.contigs.RAST.CDS.3705, ERR2221227.contigs.RAST.CDS.4367, ERR2221227.contigs.RAST.CDS.3095, ERR2221227.contigs.RAST.CDS.3096, ERR2221227.contigs.RAST.CDS.1849, ERR2221227.contigs.RAST.CDS.965, ERR2221227.contigs.RAST.CDS.4616, ERR2221227.contigs.RAST.CDS.4570, ERR2221227.contigs.RAST.CDS.3371, ERR2221227.contigs.RAST.CDS.959, ERR2221227.contigs.RAST.CDS.3097, ERR2221227.contigs.RAST.CDS.1431

Subsystem: Galactose metabolism